Urate degradation in Pseudolysobacter antarcticus

Class: Purine metabolism. Proteins placed by automatic annotation (unreviewed entries).

Other members. Genes: uraD (ELE36_08705, A0A411HIY5)
